A KEGG organism pathway
Organism: Echinicola marina (Prokaryotes > Bacteria > Bacteroidota > Echinicola)
Projected from a reference pathway through KEGG orthologs, so not all of it need apply to this organism.

[Interactions and regulation (reference wiring, genes placed by orthology)]
- bla inhibits beta-Lactam antibiotics.
- beta-Lactam antibiotics inhibits KZP23_03430 [mrcA], mrdA, KZP23_01475 [ftsI] and the complex of KZP23_03145 [acrB] group (KZP23_03145 [acrB], KZP23_03700 [acrB], KZP23_04575 [acrB], KZP23_07660 [acrB], KZP23_08660 [acrB], KZP23_12395 [acrB], KZP23_17285 [acrB], KZP23_19465 [acrB], KZP23_21100 [acrB]) + KZP23_03150 [acrA] group (KZP23_03150 [acrA], KZP23_03705 [acrA], KZP23_04580 [acrA], KZP23_07655 [acrA], KZP23_08655 [acrA], KZP23_12400 [acrA], KZP23_17280 [acrA], KZP23_19470 [acrA], KZP23_21105 [acrA]) + KZP23_03695 [tolC] group (KZP23_03695 [tolC], KZP23_04570 [tolC], KZP23_07650 [tolC], KZP23_14330 [tolC], KZP23_19475 [tolC], KZP23_21895 [tolC], KZP23_22625 [tolC], KZP23_03140 [oprM], KZP23_12390 [oprM], KZP23_19255 [oprM], KZP23_21095 [oprM]).
- beta-Lactam antibiotics activates KZP23_10020 [blaR1]/KZP23_18715 [blaR1]/KZP23_19030 [blaR1].
- KZP23_10020 [blaR1]/KZP23_18715 [blaR1]/KZP23_19030 [blaR1] inhibits KZP23_10025 [blaI]/KZP23_18710 [blaI]/KZP23_19025 [blaI].

[Genes]
- KZP23_10020: M48 family metalloprotease [K02172]
- KZP23_18715: TonB family protein [K02172]
- KZP23_19030: hypothetical protein [K02172]
- KZP23_10025: BlaI/MecI/CopY family transcriptional regulator [K02171]
- KZP23_18710: BlaI/MecI/CopY family transcriptional regulator [K02171]
- KZP23_19025: BlaI/MecI/CopY family transcriptional regulator [K02171]
- KZP23_03150: efflux RND transporter periplasmic adaptor subunit [K03585]
- KZP23_03705: efflux RND transporter periplasmic adaptor subunit [K03585]
- KZP23_04580: efflux RND transporter periplasmic adaptor subunit [K03585]
- KZP23_07655: efflux RND transporter periplasmic adaptor subunit [K03585]
- KZP23_08655: efflux RND transporter periplasmic adaptor subunit [K03585]
- KZP23_12400: efflux RND transporter periplasmic adaptor subunit [K03585]
- KZP23_17280: efflux RND transporter periplasmic adaptor subunit [K03585]
- KZP23_19470: efflux RND transporter periplasmic adaptor subunit [K03585]
- KZP23_21105: efflux RND transporter periplasmic adaptor subunit [K03585]
- KZP23_03145: efflux RND transporter permease subunit [K18138]
- KZP23_03700: efflux RND transporter permease subunit [K18138]
- KZP23_04575: efflux RND transporter permease subunit [K18138]
- KZP23_07660: efflux RND transporter permease subunit [K18138]
- KZP23_08660: efflux RND transporter permease subunit [K18138]
- KZP23_12395: efflux RND transporter permease subunit [K18138]
- KZP23_17285: efflux RND transporter permease subunit [K18138]
- KZP23_19465: multidrug efflux RND transporter permease subunit [K18138]
- KZP23_21100: efflux RND transporter permease subunit [K18138]
- KZP23_03140: efflux transporter outer membrane subunit [K18139]
- KZP23_12390: efflux transporter outer membrane subunit [K18139]
- KZP23_19255: TolC family protein [K18139]
- KZP23_21095: TolC family protein [K18139]
- KZP23_03695: TolC family protein [K12340]
- KZP23_04570: TolC family protein [K12340]
- KZP23_07650: TolC family protein [K12340]
- KZP23_14330: TolC family protein [K12340]
- KZP23_19475: TolC family protein [K12340]
- KZP23_21895: TolC family protein [K12340]
- KZP23_22625: TolC family protein [K12340]
- KZP23_03430: penicillin-binding protein [K05366; EC 2.4.99.28, 3.4.16.4]
- mrdA (KZP23_04335): penicillin-binding protein 2 [K05515; EC 3.4.16.4]
- KZP23_01475: transpeptidase family protein [K03587; EC 3.4.16.4]
- bla (KZP23_07695): subclass B1 metallo-beta-lactamase [K17837; EC 3.5.2.6]

The pathway described above: beta-Lactam resistance - Echinicola marina
KEGG pathway emai01501
Class: Human Diseases > Drug resistance: antimicrobial
